Pathway: Flagellar assembly - Neorhizobium sp. SOG26
KEGG pathway neo02040
Organism: Neorhizobium sp. SOG26 (Prokaryotes > Bacteria > Alphaproteobacteria > Neorhizobium)
Genes are placed on KEGG's reference pathway by orthology. The organism may not use every step.
Class: Cellular Processes > Cell motility

## Genes
- CYG48_01080: flagellar hook-basal body protein FliE [K02408]
- fliF (CYG48_01005): flagellar M-ring protein FliF [K02409]
- CYG48_01030: flagellar motor switch protein FliG [K02410]
- fliI (CYG48_01060): flagellum-specific ATP synthase FliI [K02412; EC 7.4.2.8]
- CYG48_01110: flagellar basal body protein FliL [K02415]
- CYG48_01040: flagellar motor switch protein FliM [K02416]
- fliN (CYG48_01035): flagellar motor switch protein FliN [K02417]
- fliP (CYG48_01115): flagellar biosynthetic protein FliP [K02419]
- fliQ (CYG48_01225): flagellar biosynthetic protein FliQ [K02420]
- CYG48_01235: flagellar biosynthetic protein FliR [K02421]
- CYG48_01230: flagellar biosynthesis protein FlhA [K02400]
- flhB (CYG48_01025): flagellar biosynthesis protein FlhB [K02401]
- CYG48_01090: flagella basal body P-ring formation protein FlgA [K02386]
- flgB (CYG48_01070): flagellar basal body rod protein FlgB [K02387]
- CYG48_01075: flagellar basal body rod protein FlgC [K02388]
- CYG48_01220: flagellar biosynthesis protein FlgD [K02389]
- CYG48_01195: flagellar hook protein FlgE [K02390]
- CYG48_20295: hypothetical protein [K02390]
- flgF (CYG48_01055): flagellar basal-body rod protein FlgF [K02391]
- flgG (CYG48_01085): flagellar basal-body rod protein FlgG [K02392]
- CYG48_01105: flagellar basal body L-ring protein [K02393]
- CYG48_01095: flagellar biosynthesis protein FlgI [K02394]
- CYG48_01245: rod-binding protein [K02395]
- CYG48_01200: flagellar hook-associated protein FlgK [K02396]
- CYG48_01205: flagellar biosynthesis protein FlgL [K02397]
- CYG48_01130: flagellin [K02406]
- CYG48_01155: flagellin [K02406]
- CYG48_01160: flagellin [K02406]
- CYG48_12235: flagellin [K02406]
- CYG48_12240: flagellin [K02406]
- CYG48_12245: flagellin [K02406]
- CYG48_20290: hypothetical protein [K02406]
- motA (CYG48_01045): flagellar motor stator protein MotA [K02556]
- motB (CYG48_01170): flagellar motor protein MotB [K02557]
- CYG48_01175: chemotaxis protein [K10564]
- CYG48_01180: hypothetical protein [K10565]
- CYG48_03610: amino acid ABC transporter substrate-binding protein [K02424]
- CYG48_09035: RNA polymerase sigma factor RpoD [K03086]
- rpoN (CYG48_00055): RNA polymerase sigma-54 factor [K03092]
